One subsystem of AGORA2 Campylobacter coli BFR CA 9557, a genome-scale metabolic model of Campylobacter coli BFR CA 9557, version 2.01: 18 reactions and 4 genes.

1. Hydrolysis of L-alanyl-L-aspartate, EC 3.4.11.23
   L-alanyl-L-aspartate + H2O <-> L-alanine + L-aspartate  (cytosol)
   Genes: Campylobacter_coli_BFR_CA_9557__.RAST.CDS.237 or (Campylobacter_coli_BFR_CA_9557__.RAST.CDS.1249 or Campylobacter_coli_BFR_CA_9557__.RAST.CDS.1250) or Campylobacter_coli_BFR_CA_9557__.RAST.CDS.1264

2. Hydrolysis of L-alanyl-L-glutamine, EC 3.4.11.23
   L-alanyl-L-glutamine + H2O <-> L-alanine + L-glutamine  (cytosol)
   Genes: Campylobacter_coli_BFR_CA_9557__.RAST.CDS.237 or (Campylobacter_coli_BFR_CA_9557__.RAST.CDS.1249 or Campylobacter_coli_BFR_CA_9557__.RAST.CDS.1250) or Campylobacter_coli_BFR_CA_9557__.RAST.CDS.1264

3. Hydrolysis of L-alanyl-L-glutamate, EC 3.4.11.23
   L-alanyl-L-glutamate + H2O <-> L-alanine + L-glutamate  (cytosol)
   Genes: Campylobacter_coli_BFR_CA_9557__.RAST.CDS.237 or (Campylobacter_coli_BFR_CA_9557__.RAST.CDS.1249 or Campylobacter_coli_BFR_CA_9557__.RAST.CDS.1250) or Campylobacter_coli_BFR_CA_9557__.RAST.CDS.1264

4. Hydrolysis of L-alanylglycine, EC 3.4.11.23
   L-alanylglycine + H2O <-> L-alanine + Glycine  (cytosol)
   Genes: Campylobacter_coli_BFR_CA_9557__.RAST.CDS.237 or (Campylobacter_coli_BFR_CA_9557__.RAST.CDS.1250 or Campylobacter_coli_BFR_CA_9557__.RAST.CDS.1249) or Campylobacter_coli_BFR_CA_9557__.RAST.CDS.1264

5. Hydrolysis of L-alanyl-L-histidine, EC 3.4.11.23
   L-alanyl-L-histidine + H2O <-> L-alanine + L-histidine  (cytosol)
   Genes: Campylobacter_coli_BFR_CA_9557__.RAST.CDS.237 or (Campylobacter_coli_BFR_CA_9557__.RAST.CDS.1250 or Campylobacter_coli_BFR_CA_9557__.RAST.CDS.1249) or Campylobacter_coli_BFR_CA_9557__.RAST.CDS.1264

6. Hydrolysis of L-alanyl-L-leucine, EC 3.4.11.23
   L-alanyl-L-leucine + H2O <-> L-alanine + L-leucine  (cytosol)
   Genes: Campylobacter_coli_BFR_CA_9557__.RAST.CDS.237 or (Campylobacter_coli_BFR_CA_9557__.RAST.CDS.1249 or Campylobacter_coli_BFR_CA_9557__.RAST.CDS.1250) or Campylobacter_coli_BFR_CA_9557__.RAST.CDS.1264

7. Hydrolysis of L-alanyl-L-threonine, EC 3.4.11.23
   L-alanyl-L-threonine + H2O <-> L-alanine + L-threonine  (cytosol)
   Genes: Campylobacter_coli_BFR_CA_9557__.RAST.CDS.237 or (Campylobacter_coli_BFR_CA_9557__.RAST.CDS.1250 or Campylobacter_coli_BFR_CA_9557__.RAST.CDS.1249) or Campylobacter_coli_BFR_CA_9557__.RAST.CDS.1264

8. Hydrolysis of L-methionyl-L-alanine, EC 3.4.11.23
   H2O + L-methionyl-L-alanine <-> L-alanine + L-methionine  (cytosol)
   Genes: Campylobacter_coli_BFR_CA_9557__.RAST.CDS.237 or (Campylobacter_coli_BFR_CA_9557__.RAST.CDS.1250 or Campylobacter_coli_BFR_CA_9557__.RAST.CDS.1249) or Campylobacter_coli_BFR_CA_9557__.RAST.CDS.1264

9. Hydrolysis of Glycyl-L-methionine, EC 3.4.11.23
   Glycyl-L-methionine + H2O <-> Glycine + L-methionine  (cytosol)
   Genes: Campylobacter_coli_BFR_CA_9557__.RAST.CDS.237 or (Campylobacter_coli_BFR_CA_9557__.RAST.CDS.1250 or Campylobacter_coli_BFR_CA_9557__.RAST.CDS.1249) or Campylobacter_coli_BFR_CA_9557__.RAST.CDS.1264

10. Hydrolysis of Glycyl-L-asparagine, EC 3.4.11.23
   Glycyl-L-asparagine + H2O <-> L-asparagine + Glycine  (cytosol)
   Genes: Campylobacter_coli_BFR_CA_9557__.RAST.CDS.237 or (Campylobacter_coli_BFR_CA_9557__.RAST.CDS.1249 or Campylobacter_coli_BFR_CA_9557__.RAST.CDS.1250) or Campylobacter_coli_BFR_CA_9557__.RAST.CDS.1264

11. Hydrolysis of Glycyl-L-aspartate, EC 3.4.11.23
   Glycyl-L-aspartate + H2O <-> L-aspartate + Glycine  (cytosol)
   Genes: Campylobacter_coli_BFR_CA_9557__.RAST.CDS.237 or (Campylobacter_coli_BFR_CA_9557__.RAST.CDS.1250 or Campylobacter_coli_BFR_CA_9557__.RAST.CDS.1249) or Campylobacter_coli_BFR_CA_9557__.RAST.CDS.1264

12. Hydrolysis of Glycyl-L-glutamine, EC 3.4.11.23
   Glycyl-L-glutamine + H2O <-> L-glutamine + Glycine  (cytosol)
   Genes: Campylobacter_coli_BFR_CA_9557__.RAST.CDS.237 or (Campylobacter_coli_BFR_CA_9557__.RAST.CDS.1250 or Campylobacter_coli_BFR_CA_9557__.RAST.CDS.1249) or Campylobacter_coli_BFR_CA_9557__.RAST.CDS.1264

13. Hydrolysis of Glycyl-L-glutamate, EC 3.4.11.23
   Glycyl-L-glutamate + H2O <-> L-glutamate + Glycine  (cytosol)
   Genes: Campylobacter_coli_BFR_CA_9557__.RAST.CDS.237 or (Campylobacter_coli_BFR_CA_9557__.RAST.CDS.1250 or Campylobacter_coli_BFR_CA_9557__.RAST.CDS.1249) or Campylobacter_coli_BFR_CA_9557__.RAST.CDS.1264

14. Hydrolysis of Glycylleucine, EC 3.4.11.2
   Glycylleucine + H2O <-> Glycine + L-leucine  (cytosol)
   Genes: Campylobacter_coli_BFR_CA_9557__.RAST.CDS.237 or (Campylobacter_coli_BFR_CA_9557__.RAST.CDS.1249 or Campylobacter_coli_BFR_CA_9557__.RAST.CDS.1250) or Campylobacter_coli_BFR_CA_9557__.RAST.CDS.1264

15. Hydrolysis of Glycylphenylalanine, EC 3.4.11.2
   Glycylphenylalanine + H2O <-> Glycine + L-phenylalanine  (cytosol)
   Genes: Campylobacter_coli_BFR_CA_9557__.RAST.CDS.237 or (Campylobacter_coli_BFR_CA_9557__.RAST.CDS.1250 or Campylobacter_coli_BFR_CA_9557__.RAST.CDS.1249) or Campylobacter_coli_BFR_CA_9557__.RAST.CDS.1264

16. Hydrolysis of Prolylglycine, EC 3.4.13.18
   Glycylproline + H2O <-> Glycine + L-proline  (cytosol)
   Genes: Campylobacter_coli_BFR_CA_9557__.RAST.CDS.237 or (Campylobacter_coli_BFR_CA_9557__.RAST.CDS.1249 or Campylobacter_coli_BFR_CA_9557__.RAST.CDS.1250) or Campylobacter_coli_BFR_CA_9557__.RAST.CDS.1264

17. Hydrolysis of Glycyl-L-tyrosine, EC 3.4.11.23
   Glycyl-L-tyrosine + H2O <-> Glycine + L-tyrosine  (cytosol)
   Genes: Campylobacter_coli_BFR_CA_9557__.RAST.CDS.237 or (Campylobacter_coli_BFR_CA_9557__.RAST.CDS.1250 or Campylobacter_coli_BFR_CA_9557__.RAST.CDS.1249) or Campylobacter_coli_BFR_CA_9557__.RAST.CDS.1264

18. Gly-Cys aminopeptidase
   Gly-Cys + H2O -> L-cysteine + Glycine  (cytosol)
   Genes: Campylobacter_coli_BFR_CA_9557__.RAST.CDS.237 or (Campylobacter_coli_BFR_CA_9557__.RAST.CDS.1250 or Campylobacter_coli_BFR_CA_9557__.RAST.CDS.1249) or Campylobacter_coli_BFR_CA_9557__.RAST.CDS.1264

Genes: Campylobacter_coli_BFR_CA_9557__.RAST.CDS.237, Campylobacter_coli_BFR_CA_9557__.RAST.CDS.1249, Campylobacter_coli_BFR_CA_9557__.RAST.CDS.1250, Campylobacter_coli_BFR_CA_9557__.RAST.CDS.1264

Subsystem: Peptide metabolism